Organism: Arabidopsis thaliana

Ligands in cell-cell communication lists:
AT5G07230: listed by PlantPhoneDB; from STRING

Receptor: SWEET8
Protein name: Bidirectional sugar transporter SWEET8